Purine and Pyrimidine Biosynthesis in Phenylobacterium zucineum HLK1
Subsystem of EMBL GEMs Phenylobacterium zucineum HLK1, a genome-scale metabolic model of Phenylobacterium zucineum HLK1. It holds 20 reactions and 20 genes.
The model file names no subsystems; reactions are grouped by the subsystem or pathway that their identifiers have in BiGG, VMH, KEGG or MetaCyc, so a group may be only a fragment of its pathway.

1. Adenylosuccinate synthase, EC 6.3.4.4
   L-Aspartate + GTP + IMP -> N6-(1,2-Dicarboxyethyl)-AMP + GDP + 2 H+ + Phosphate  (cytosol)
   Genes: WP_012520969.1

2. Adenylsuccinate lyase, EC 4.3.2.2
   N6-(1,2-Dicarboxyethyl)-AMP <-> AMP + Fumarate  (cytosol)
   Genes: WP_012521579.1

3. Adenylosuccinate lyase, EC 4.3.2.2
   (S)-2-[5-Amino-1-(5-phospho-D-ribosyl)imidazole-4-carboxamido]succinate <-> 5-Amino-1-(5-Phospho-D-ribosyl)imidazole-4-carboxamide + Fumarate  (cytosol)
   Genes: WP_012521579.1

4. Phosphoribosylaminoimidazolecarboxamide formyltransferase, EC 2.1.2.3
   10-Formyltetrahydrofolate + 5-Amino-1-(5-Phospho-D-ribosyl)imidazole-4-carboxamide <-> 5-Formamido-1-(5-phospho-D-ribosyl)imidazole-4-carboxamide + 5,6,7,8-Tetrahydrofolate  (cytosol)
   Genes: WP_012524046.1

5. IMP cyclohydrolase, EC 3.5.4.10
   H2O + IMP <-> 5-Formamido-1-(5-phospho-D-ribosyl)imidazole-4-carboxamide  (cytosol)
   Genes: WP_012524046.1

6. Phosphoribosylglycinamide formyltransferase, EC 2.1.2.2
   10-Formyltetrahydrofolate + N1-(5-Phospho-D-ribosyl)glycinamide <-> N2-Formyl-N1-(5-phospho-D-ribosyl)glycinamide + H+ + 5,6,7,8-Tetrahydrofolate  (cytosol)
   Genes: WP_012522155.1

7. Aspartate carbamoyltransferase, EC 2.1.3.2
   L-Aspartate + Carbamoyl phosphate -> N-Carbamoyl-L-aspartate + H+ + Phosphate  (cytosol)
   Genes: WP_012521879.1

8. Dihydroorotase, EC 3.5.2.3
   (S)-Dihydroorotate + H2O <-> N-Carbamoyl-L-aspartate + H+  (cytosol)
   Genes: WP_012521134.1 or WP_012521184.1 or WP_012521878.1

9. CTP synthase (glutamine), EC 6.3.4.2
   ATP + L-Glutamine + H2O + UTP -> ADP + CTP + L-Glutamate + 2 H+ + Phosphate  (cytosol)
   Genes: WP_012522304.1

10. Dihydroorotic acid (menaquinone-8)
   (S)-Dihydroorotate + Menaquinone 8 -> Menaquinol 8 + Orotate  (cytosol)

11. Orotate phosphoribosyltransferase, EC 2.4.2.10
   Orotidine 5'-phosphate + Diphosphate <-> Orotate + 5-Phospho-alpha-D-ribose 1-diphosphate  (cytosol)
   Genes: WP_012522430.1

12. Glutamine phosphoribosyldiphosphate amidotransferase, EC 2.4.2.14
   L-Glutamine + H2O + 5-Phospho-alpha-D-ribose 1-diphosphate -> L-Glutamate + Diphosphate + 5-Phospho-beta-D-ribosylamine  (cytosol)
   Genes: WP_012522093.1

13. Phosphoribosylglycinamide synthase, EC 6.3.4.13
   ATP + Glycine + 5-Phospho-beta-D-ribosylamine <-> ADP + N1-(5-Phospho-D-ribosyl)glycinamide + H+ + Phosphate  (cytosol)
   Genes: WP_012521070.1 or WP_012522246.1

14. GAR transformylase-T, EC 2.1.2.-
   ATP + Formate + N1-(5-Phospho-D-ribosyl)glycinamide -> ADP + N2-Formyl-N1-(5-phospho-D-ribosyl)glycinamide + H+ + Phosphate  (cytosol)
   Genes: WP_012523737.1

15. IMP dehydrogenase, EC 1.1.1.205
   H2O + IMP + NAD+ -> H+ + NADH + Xanthosine 5'-phosphate  (cytosol)
   Genes: WP_012521674.1 or WP_012521973.1

16. GMP synthase, EC 6.3.5.2
   ATP + Ammonium + Xanthosine 5'-phosphate -> AMP + GMP + 2 H+ + Diphosphate  (cytosol)
   Genes: WP_012523422.1

17. GMP synthase, EC 6.3.5.2
   ATP + L-Glutamine + H2O + Xanthosine 5'-phosphate -> AMP + L-Glutamate + GMP + 2 H+ + Diphosphate  (cytosol)
   Genes: WP_012521975.1 or WP_012523422.1

18. Orotidine-5'-phosphate decarboxylase, EC 4.1.1.23
   H+ + Orotidine 5'-phosphate -> CO2 + UMP  (cytosol)
   Genes: WP_049758082.1

19. Phosphoribosylaminoimidazole synthase, EC 6.3.3.1
   ATP + 2-(Formamido)-N1-(5-phospho-D-ribosyl)acetamidine -> ADP + 5-amino-1-(5-phospho-D-ribosyl)imidazole + 2 H+ + Phosphate  (cytosol)
   Genes: WP_012522246.1

20. Phosphoribosylaminoimidazolesuccinocarboxamide synthase, EC 6.3.2.6
   5-amino-1-(5-phospho-D-ribosyl)imidazole-4-carboxylate + L-Aspartate + ATP -> (S)-2-[5-Amino-1-(5-phospho-D-ribosyl)imidazole-4-carboxamido]succinate + ADP + H+ + Phosphate  (cytosol)
   Genes: WP_012521576.1